One subsystem of EMBL GEMs Vibrio mexicanus CAIM 1540, a genome-scale metabolic model of Vibrio mexicanus CAIM 1540: 19 reactions and 20 genes.
The model file names no subsystems; reactions are grouped by the subsystem or pathway that their identifiers have in BiGG, VMH, KEGG or MetaCyc, so a group may be only a fragment of its pathway.

- D-Erythrose 4-phosphate + H2O + Phosphoenolpyruvate -> 2-Dehydro-3-deoxy-D-arabino-heptonate 7-phosphate + Phosphate in the cytosol. 3-deoxy-D-arabino-heptulosonate 7-phosphate synthetase (EC 2.5.1.54), encoded by WP_047041969.1 or WP_047047949.1.
- 2-Dehydro-3-deoxy-D-arabino-heptonate 7-phosphate -> 3-Dehydroquinate + Phosphate in the cytosol. 3-dehydroquinate synthase (EC 4.2.3.4), encoded by WP_047047529.1.
- 3-Dehydroquinate -> 3-Dehydroshikimate + H2O in the cytosol. 3-dehydroquinate dehydratase, irreversible (EC 4.2.1.10), encoded by WP_047044782.1 or WP_047045329.1.
- 3-Dehydroshikimate + H+ + Nicotinamide adenine dinucleotide phosphate - reduced <-> Nicotinamide adenine dinucleotide phosphate + Shikimate in the cytosol. Shikimate dehydrogenase (EC 1.1.1.282), encoded by WP_047045332.1 or WP_047049370.1.
- ATP + Shikimate -> ADP + H+ + Shikimate 5-phosphate in the cytosol. Shikimate kinase (EC 2.7.1.71), encoded by WP_047047526.1.
- Phosphoenolpyruvate + Shikimate 5-phosphate <-> 5-O-(1-Carboxyvinyl)-3-phosphoshikimate + Phosphate in the cytosol. 3-phosphoshikimate 1-carboxyvinyltransferase (EC 2.5.1.19), encoded by WP_047043813.1.
- 5-O-(1-Carboxyvinyl)-3-phosphoshikimate -> Chorismate + Phosphate in the cytosol. Chorismate synthase (EC 4.2.3.5), encoded by WP_047048831.1.
- Chorismate + L-Glutamine -> Anthranilate + L-Glutamate + H+ + Pyruvate in the cytosol. Anthranilate synthase (EC 4.1.3.27), encoded by WP_047043651.1 and WP_047043653.1.
- Anthranilate + 5-Phospho-alpha-D-ribose 1-diphosphate -> Diphosphate + N-(5-Phospho-D-ribosyl)anthranilate in the cytosol. Anthranilate phosphoribosyltransferase (EC 2.4.2.18), encoded by WP_047043651.1.
- N-(5-Phospho-D-ribosyl)anthranilate -> 1-(2-Carboxyphenylamino)-1-deoxy-D-ribulose 5-phosphate in the cytosol. Phosphoribosylanthranilate isomerase (irreversible) (EC 5.3.1.24), encoded by WP_047043649.1.
- 1-(2-Carboxyphenylamino)-1-deoxy-D-ribulose 5-phosphate + H+ -> C'-(3-Indolyl)-glycerol 3-phosphate + CO2 + H2O in the cytosol. Indole-3-glycerol-phosphate synthase (EC 4.1.1.48), encoded by WP_047043649.1.
- C'-(3-Indolyl)-glycerol 3-phosphate + L-Serine -> Glyceraldehyde 3-phosphate + H2O + L-Tryptophan in the cytosol. Tryptophan synthase (indoleglycerol phosphate) (EC 4.2.1.20), encoded by WP_047043645.1 and WP_047043647.1.
- H2O + L-Tryptophan <-> Indole + Ammonium + Pyruvate in the cytosol. Tryptophanase (L-tryptophan) (EC 4.1.99.1), encoded by WP_047048241.1.
- Indole + L-Serine -> H2O + L-Tryptophan in the cytosol. Tryptophan synthase (indole) (EC 4.2.1.20), encoded by WP_047043645.1 and WP_047043647.1.
- C'-(3-Indolyl)-glycerol 3-phosphate -> Glyceraldehyde 3-phosphate + Indole in the cytosol. Tryptophan synthase (indoleglycerol phosphate) (EC 4.2.1.20), encoded by WP_047043645.1 and WP_047043647.1.
- 2-Oxoglutarate + L-Phenylalanine <-> L-Glutamate + Phenylpyruvate in the cytosol. Phenylalanine transaminase (EC 2.6.1.9), encoded by WP_047043675.1 or WP_047047127.1 or WP_047049626.1.
- 2-Oxoglutarate + L-Tyrosine <-> 3-(4-Hydroxyphenyl)pyruvate + L-Glutamate in the cytosol. Tyrosine transaminase (EC 2.6.1.1, 2.6.1.5, 2.6.1.57), encoded by WP_047043675.1 or WP_047049626.1.
- Chorismate -> Prephenate in the cytosol. Chorismate mutase (EC 5.4.99.5), encoded by WP_047045656.1.
- H+ + Prephenate -> CO2 + H2O + Phenylpyruvate in the cytosol. Prephenate dehydratase (EC 4.2.1.91), encoded by WP_047045656.1.

Genes: WP_047043651.1, WP_047043653.1, WP_047045656.1, WP_047048831.1, WP_047041969.1, WP_047047949.1, WP_047047529.1, WP_047044782.1, WP_047045329.1, WP_047043649.1, WP_047043675.1, WP_047047127.1, WP_047049626.1, WP_047043813.1, WP_047045332.1, WP_047049370.1, WP_047047526.1, WP_047048241.1, WP_047043645.1, WP_047043647.1

Subsystem: Tyrosine, Tryptophan, and Phenylalanine Metabolism